EMBL GEMs Pediococcus argentinicus DSM 23026: Arginine and proline metabolism
Organism: Pediococcus argentinicus DSM 23026
10 reactions and 8 genes.
The model file names no subsystems; reactions are grouped by the subsystem or pathway that their identifiers have in BiGG, VMH, KEGG or MetaCyc, so a group may be only a fragment of its pathway.

1. 4-aminobutyrate transaminase, EC 2.6.1.19
   4-Aminobutanoate + 2-Oxoglutarate -> L-Glutamate + Succinic semialdehyde  (cytosol)
   Genes: WP_057797944.1

2. Glutamate 5-kinase, EC 2.7.2.11
   ATP + L-Glutamate -> ADP + L-Glutamate 5-phosphate  (cytosol)
   Genes: WP_057798281.1

3. Glutamate-5-semialdehyde dehydrogenase, EC 1.2.1.41
   L-Glutamate 5-phosphate + H+ + NADPH -> L-Glutamate 5-semialdehyde + NADP+ + Phosphate  (cytosol)
   Genes: WP_057798279.1

4. L-glutamate 5-semialdehyde dehydratase (spontaneous)
   L-Glutamate 5-semialdehyde -> 1-Pyrroline-5-carboxylate + H+ + H2O  (cytosol)
   Genes: none (spontaneous)

5. Pyrroline-5-carboxylate reductase, EC 1.5.1.2
   1-Pyrroline-5-carboxylate + 2 H+ + NADPH -> NADP+ + L-Proline  (cytosol)
   Genes: WP_057800239.1

6. Carbamoyl-phosphate synthase (glutamine-hydrolysing), EC 6.3.5.5
   2 ATP + L-Glutamine + H2O + Bicarbonate -> 2 ADP + Carbamoyl phosphate + L-Glutamate + 2 H+ + Phosphate  (cytosol)
   Genes: WP_057797643.1 and WP_057797645.1

7. Ornithine carbamoyltransferase, EC 2.1.3.3
   Carbamoyl phosphate + Ornithine <-> L-Citrulline + H+ + Phosphate  (cytosol)

8. Argininosuccinate synthase, EC 6.3.4.5
   L-Aspartate + ATP + L-Citrulline -> AMP + N(omega)-(L-Arginino)succinate + H+ + Diphosphate  (cytosol)
   Genes: WP_057798148.1

9. Argininosuccinate lyase, EC 4.3.2.1
   N(omega)-(L-Arginino)succinate <-> L-Arginine + Fumarate  (cytosol)
   Genes: WP_057798146.1

10. Putrescine Transaminase, EC 2.6.1.82
   2-Oxoglutarate + Putrescine -> 4-Aminobutanal + L-Glutamate  (cytosol)

Genes: WP_057797944.1, WP_057798146.1, WP_057798148.1, WP_057797643.1, WP_057797645.1, WP_057798279.1, WP_057798281.1, WP_057800239.1